Pathway: Ubiquinone and other terpenoid-quinone biosynthesis - Sphingobium fuliginis KK22
KEGG pathway sbar00130
Organism: Sphingobium fuliginis KK22 (Prokaryotes > Bacteria > Alphaproteobacteria > Sphingobium)
The steps and any description are KEGG's general ones. This genome's genes are matched to them by orthology.
Class: Metabolism > Metabolism of cofactors and vitamins

[Ubiquinone biosynthesis, prokaryotes, chorismate (+ polyprenyl-PP) => ubiquinol (module M00117, partly present)]
(1) Chorismate <=> 4-Hydroxybenzoate. Reaction R01302. No gene is listed for this step.
(2) 4-Hydroxybenzoate + all-trans-Polyprenyl diphosphate => 4-Hydroxy-3-polyprenylbenzoate. all-trans-Polyprenyl diphosphate + 4-Hydroxybenzoate <=> 4-Hydroxy-3-polyprenylbenzoate + Diphosphate (R05000, EC 2.5.1.39). Catalysed by 4-hydroxybenzoate polyprenyltransferase: H5V43_14380.
(3) 4-Hydroxy-3-polyprenylbenzoate => 2-Polyprenylphenol. 2-Polyprenylphenol + CO2 <=> 4-Hydroxy-3-polyprenylbenzoate (R04985, EC 4.1.1.98). Catalysed by flavin prenyltransferase: H5V43_22235.
(4) 2-Polyprenylphenol => 2-Polyprenyl-6-hydroxyphenol. Reaction R08768. No gene is listed for this step.
(5) 2-Polyprenyl-6-hydroxyphenol => 2-Polyprenyl-6-methoxyphenol. 2-Polyprenyl-6-hydroxyphenol + S-Adenosyl-L-methionine <=> 2-Polyprenyl-6-methoxyphenol + S-Adenosyl-L-homocysteine (R08769, EC 2.1.1.222). Catalysed by 2-polyprenyl-6-hydroxyphenyl methylase / 3-demethylubiquinone-9 3-methyltransferase: ubiG (H5V43_09580).
(6) 2-Polyprenyl-6-methoxyphenol => 2-Methoxy-6-all-trans-polyprenyl-1,4-benzoquinol. 2-Polyprenyl-6-methoxyphenol + Oxygen <=> 2-Methoxy-6-all-trans-polyprenyl-1,4-benzoquinol + H2O (R12658, EC 1.14.13.-). Catalysed by 2-octaprenyl-6-methoxyphenol hydroxylase: H5V43_14720.
(7) 2-Methoxy-6-all-trans-polyprenyl-1,4-benzoquinol => 5-Methoxy-2-methyl-3-(all-trans-polyprenyl)benzene-1,4-diol. S-Adenosyl-L-methionine + 2-Methoxy-6-all-trans-polyprenyl-1,4-benzoquinol <=> S-Adenosyl-L-homocysteine + 5-Methoxy-2-methyl-3-(all-trans-polyprenyl)benzene-1,4-diol (R09737, EC 2.1.1.201). Catalysed by demethylmenaquinone methyltransferase / 2-methoxy-6-polyprenyl-1,4-benzoquinol methylase: H5V43_16370.
(8) 5-Methoxy-2-methyl-3-(all-trans-polyprenyl)benzene-1,4-diol => 3-Demethylubiquinol. 5-Methoxy-2-methyl-3-(all-trans-polyprenyl)benzene-1,4-diol + Reduced acceptor + Oxygen <=> 3-Demethylubiquinol + Acceptor + H2O (R12067, EC 1.14.99.60). Catalysed by 3-demethoxyubiquinol 3-hydroxylase: H5V43_10475.
(9) 3-Demethylubiquinol => Ubiquinol. S-Adenosyl-L-methionine + 3-Demethylubiquinol <=> S-Adenosyl-L-homocysteine + Ubiquinol (R12657, EC 2.1.1.64). Catalysed by 2-polyprenyl-6-hydroxyphenyl methylase / 3-demethylubiquinone-9 3-methyltransferase: ubiG.

[Further reactions]
- Demethylmenaquinol => Menaquinol. Demethylmenaquinol + S-Adenosyl-L-methionine <=> Menaquinol + S-Adenosyl-L-homocysteine (R09736, EC 2.1.1.163). Catalysed by demethylmenaquinone methyltransferase / 2-methoxy-6-polyprenyl-1,4-benzoquinol methylase: H5V43_16370.
- Phylloquinone => Phylloquinol. Phylloquinone + NADH + H+ <=> Phylloquinol + NAD+ (R03816, EC 1.6.5.2). Catalysed by NAD(P)H dehydrogenase (quinone): wrbA (H5V43_02775).
- Links 2-Polyprenyl-3-methyl-6-methoxy-1,4-benzoquinone and 2-Polyprenyl-3-methyl-5-hydroxy-6-methoxy-1,4-benzoquinone. 2-Polyprenyl-3-methyl-6-methoxy-1,4-benzoquinone + Reduced acceptor + Oxygen <=> 2-Polyprenyl-3-methyl-5-hydroxy-6-methoxy-1,4-benzoquinone + Acceptor + H2O (R08775, EC 1.14.13.-). Catalysed by 3-demethoxyubiquinol 3-hydroxylase: H5V43_10475.
- Menaquinone => Menaquinol. Menaquinone + H+ + NADH <=> Menaquinol + NAD+ (R02964, EC 1.6.5.2). Catalysed by NAD(P)H dehydrogenase (quinone): wrbA.
- 3-(4-Hydroxyphenyl)pyruvate => Homogentisate. 3-(4-Hydroxyphenyl)pyruvate + Oxygen <=> Homogentisate + CO2 (R02521, EC 1.13.11.27). Catalysed by 4-hydroxyphenylpyruvate dioxygenase: hppD (H5V43_16525).
- 2-Polyprenyl-6-methoxyphenol + Oxygen <=> 2-Polyprenyl-6-methoxy-1,4-benzoquinone + H2O (R08773, EC 1.14.13.-). Catalysed by 2-octaprenyl-6-methoxyphenol hydroxylase: H5V43_14720.
- 2-Polyprenyl-6-methoxy-1,4-benzoquinone + S-Adenosyl-L-methionine <=> 2-Polyprenyl-3-methyl-6-methoxy-1,4-benzoquinone + S-Adenosyl-L-homocysteine (R08774). Catalysed by demethylmenaquinone methyltransferase / 2-methoxy-6-polyprenyl-1,4-benzoquinol methylase: H5V43_16370.
